Pathway: One carbon pool by folate - Klebsiella quasivariicola
KEGG pathway kqv00670
Organism: Klebsiella quasivariicola (Prokaryotes > Bacteria > Enterobacteria > Klebsiella)
Genes are placed on KEGG's reference pathway by orthology. The organism may not use every step.
Only part of this genome's gene assignments is listed here.
Class: Metabolism > Metabolism of cofactors and vitamins

Methionine degradation (module M00035, partly present):
Step 1: L-Methionine => S-Adenosyl-L-methionine. Orthophosphate + Diphosphate + S-Adenosyl-L-methionine <=> ATP + L-Methionine + H2O (R00177, EC 2.5.1.6). Catalysed by S-adenosylmethionine synthetase: metK (B8P98_03965).
Step 2: S-Adenosyl-L-methionine => S-Adenosyl-L-homocysteine. S-Adenosyl-L-methionine + DNA cytosine <=> S-Adenosyl-L-homocysteine + 5-Methylcytosine in DNA (R04858, EC 2.1.1.37). Catalysed by DNA (cytosine-5)-methyltransferase 1: B8P98_10175, B8P98_22220.
Step 3: S-Adenosyl-L-homocysteine => L-Homocysteine. S-Adenosyl-L-homocysteine + H2O <=> Adenosine + L-Homocysteine (R00192, EC 3.13.2.1). Catalysed by adenosylhomocysteinase: B8P98_09635.
Step 4: L-Serine + L-Homocysteine => L-Cystathionine. Reaction R01290.

Further reactions:
  Tetrahydrofolate <=> 5,10-Methylenetetrahydrofolate. 5,10-Methylenetetrahydrofolate + Glycine + H2O <=> Tetrahydrofolate + L-Serine (R00945, EC 2.1.2.1). Catalysed by glycine hydroxymethyltransferase: B8P98_07035.
  Tetrahydrofolate <=> 5,10-Methylenetetrahydrofolate. [Protein]-S8-aminomethyldihydrolipoyllysine + Tetrahydrofolate <=> Dihydrolipoylprotein + 5,10-Methylenetetrahydrofolate + Ammonia (R04125, EC 2.1.2.10). Catalysed by glycine cleavage system T protein (aminomethyltransferase): gcvT (B8P98_04095).
  Dihydrofolate <=> Tetrahydrofolate. Tetrahydrofolate + NAD+ <=> Dihydrofolate + NADH + H+ (R00936, EC 1.5.1.3). Catalysed by dihydrofolate reductase: folA (B8P98_23530).
  Dihydrofolate <=> Tetrahydrofolate. Tetrahydrofolate + NADP+ <=> Dihydrofolate + NADPH + H+ (R00939, EC 1.5.1.3). Catalysed by dihydrofolate reductase: folA.
  5,10-Methylenetetrahydrofolate => 5-Methyltetrahydrofolate. 5-Methyltetrahydrofolate + NAD+ <=> 5,10-Methylenetetrahydrofolate + NADH + H+ (R07168, EC 1.5.1.54). Catalysed by methylenetetrahydrofolate reductase (NADH): metF (B8P98_27140).
  5,10-Methenyltetrahydrofolate => Folinic acid. Folinic acid <=> 5,10-Methenyltetrahydrofolate + H2O (R02300, EC 2.1.2.10). Catalysed by glycine cleavage system T protein (aminomethyltransferase): gcvT.
  5,10-Methenyltetrahydrofolate => Tetrahydrofolate. 5'-Phosphoribosylglycinamide + 5,10-Methenyltetrahydrofolate + H2O <=> 5'-Phosphoribosyl-N-formylglycinamide + Tetrahydrofolate (R04326, EC 2.1.2.2). Catalysed by phosphoribosylglycinamide formyltransferase 1: B8P98_07310.
  10-Formyltetrahydrofolate => Tetrahydrofolate. 10-Formyltetrahydrofolate + H2O <=> Formate + Tetrahydrofolate (R00944, EC 3.5.1.10). Catalysed by formyltetrahydrofolate deformylase: purU (B8P98_11370).
  10-Formyltetrahydrofolate <=> Tetrahydrofolate. 10-Formyltetrahydrofolate + 5'-Phosphoribosylglycinamide <=> Tetrahydrofolate + 5'-Phosphoribosyl-N-formylglycinamide (R04325, EC 2.1.2.2). Catalysed by phosphoribosylglycinamide formyltransferase 1: B8P98_07310.
  10-Formyltetrahydrofolate <=> Tetrahydrofolate. 10-Formyltetrahydrofolate + 1-(5'-Phosphoribosyl)-5-amino-4-imidazolecarboxamide <=> Tetrahydrofolate + 1-(5'-Phosphoribosyl)-5-formamido-4-imidazolecarboxamide (R04560, EC 2.1.2.3). Catalysed by phosphoribosylaminoimidazolecarboxamide formyltransferase / IMP cyclohydrolase: purH (B8P98_26285).
  Folate => Tetrahydrofolate. Tetrahydrofolate + 2 NAD+ <=> Folate + 2 NADH + 2 H+ (R00937, EC 1.5.1.3). Catalysed by dihydrofolate reductase: folA.
  Folate => Tetrahydrofolate. Tetrahydrofolate + 2 NADP+ <=> Folate + 2 NADPH + 2 H+ (R00940, EC 1.5.1.3). Catalysed by dihydrofolate reductase: folA.
  Folate <=> Dihydrofolate. Dihydrofolate + NAD+ <=> Folate + NADH + H+ (R02235, EC 1.5.1.3). Catalysed by dihydrofolate reductase: folA.
  Folate <=> Dihydrofolate. Dihydrofolate + NADP+ <=> Folate + NADPH + H+ (R02236, EC 1.5.1.3). Catalysed by dihydrofolate reductase: folA.

Other genes on the map:
  B8P98_04105: aminomethyl-transferring glycine dehydrogenase [K00281; EC 1.4.4.2]
  lpdA (B8P98_22245): dihydrolipoyl dehydrogenase [K00382; EC 1.8.1.4]
  lpdA (B8P98_23125): dihydrolipoyl dehydrogenase [K00382; EC 1.8.1.4]
  gcvH (B8P98_04100): glycine cleavage system protein H [K02437]

Modules complete in this genome:
  Glycine cleavage system (M00621)
